Glycerol degradation via glycerol kinase pathway in Aleadryas rufinucha

Class: Polyol metabolism. Proteins placed by automatic annotation (unreviewed entries).

Sub-pathway: sn-glycerol 3-phosphate from glycerol
Step 1 of 1: glycerol kinase (EC 2.7.1.30). Genes: Gk_0 (ALERUF_R13973, A0A7K8HH15)
  glycerol + ATP = sn-glycerol 3-phosphate + ADP + H(+) [RHEA:21644]

Not placed at a step:
Other members. Genes: Gk_1 (ALERUF_R02933, A0A7K8HT69)
